# Cell division > meiotic recombination > meiotic double strand break processing > MRE11-RAD50-NBS1 (MRN) complex

Organism: Oryza sativa Japonica Group
Source: MapMan bin assignment (MapMan store resource 541)

Cell division > meiotic recombination > meiotic double strand break processing > MRE11-RAD50-NBS1 (MRN) complex > component MRE11 (2):
LOC4337137, LOC_Os08g08030

Cell division > meiotic recombination > meiotic double strand break processing > MRE11-RAD50-NBS1 (MRN) complex > component RAD50 (1):
LOC4329409

Cell division > meiotic recombination > meiotic double strand break processing > MRE11-RAD50-NBS1 (MRN) complex > component NBS1 (1):
LOC4348951

Identifier: 13.3.3.1
Parent bin: Cell division > meiotic recombination > meiotic double strand break processing
Child terms with annotated genes: Cell division > meiotic recombination > meiotic double strand break processing > MRE11-RAD50-NBS1 (MRN) complex > component MRE11 (2); Cell division > meiotic recombination > meiotic double strand break processing > MRE11-RAD50-NBS1 (MRN) complex > component RAD50 (1); Cell division > meiotic recombination > meiotic double strand break processing > MRE11-RAD50-NBS1 (MRN) complex > component NBS1 (1)
